Organism: Campylobacter geochelonis. Proteins placed by automatic annotation (unreviewed entries).

Sub-pathway: XMP from IMP
Step 1 of 1: IMP dehydrogenase (EC 1.1.1.205). Genes: guaB (ERS672216_01185, A0A128EFV6)
  IMP + NAD(+) + H2O = XMP + NADH + H(+) [RHEA:11708]

Pathway: XMP biosynthesis via de novo pathway (purine metabolism) in Campylobacter geochelonis.
